1,6-anhydro-N-acetylmuramate degradation in Marinicauda algicola

Class: Amino-sugar metabolism. Proteins placed by automatic annotation (unreviewed entries).

Member: anhydro-N-acetylmuramic acid kinase (EC 2.7.1.170). Genes: anmK (E5163_00145, A0A4S2H251)
  1,6-anhydro-N-acetyl-beta-muramate + ATP + H2O = N-acetyl-D-muramate 6-phosphate + ADP + H(+) [RHEA:24952]
